Organism: Ornithorhynchus anatinus. Proteins placed by automatic annotation (unreviewed entries).

Sub-pathway: L-asparagine from L-aspartate (L-Gln route)
Step 1 of 1: asparagine synthase (glutamine-hydrolyzing) (EC 6.3.5.4). Genes: LOC100078383 (A0A6I8PHS1)
  L-aspartate + L-glutamine + ATP + H2O = L-asparagine + L-glutamate + AMP + diphosphate + H(+) [RHEA:12228]

Pathway: L-asparagine biosynthesis (amino-acid biosynthesis) in Ornithorhynchus anatinus.
